LPS core biosynthesis in Providencia sneebia DSM 19967

Class: Bacterial outer membrane biogenesis. Proteins placed by automatic annotation (unreviewed entries).

Member: ADP-glyceromanno-heptose 6-epimerase (EC 5.1.3.20). Genes: rfaD (OO7_01281, K8WYK1)
  ADP-D-glycero-beta-D-manno-heptose = ADP-L-glycero-beta-D-manno-heptose [RHEA:17577]
Member: D-glycero-beta-D-manno-heptose 1-phosphate adenylyltransferase (EC 2.7.7.70); D-glycero-beta-D-manno-heptose-7-phosphate kinase (EC 2.7.1.167). Genes: hldE (OO7_04444, K8WHJ7)
  D-glycero-beta-D-manno-heptose 1-phosphate + ATP + H(+) = ADP-D-glycero-beta-D-manno-heptose + diphosphate [RHEA:27465]
  D-glycero-beta-D-manno-heptose 7-phosphate + ATP = D-glycero-beta-D-manno-heptose 1,7-bisphosphate + ADP + H(+) [RHEA:27473]
Member: lipid IVA 3-deoxy-D-manno-octulosonic acid transferase (EC 2.4.99.12); (Kdo)-lipid IVA 3-deoxy-D-manno-octulosonic acid transferase (EC 2.4.99.13). Genes: OO7_01301 (K8WL66)
  lipid IVA (E. coli) + CMP-3-deoxy-beta-D-manno-octulosonate = alpha-Kdo-(2->6)-lipid IVA (E. coli) + CMP + H(+) [RHEA:28066]
  alpha-Kdo-(2->6)-lipid IVA (E. coli) + CMP-3-deoxy-beta-D-manno-octulosonate = alpha-Kdo-(2->4)-alpha-Kdo-(2->6)-lipid IVA (E. coli) + CMP + H(+) [RHEA:28062]
Other members. Genes: OO7_01326 (K8WL72)
